Murein Biosynthesis in Aerococcus urinaehominis CCUG42038B
Subsystem of EMBL GEMs Aerococcus urinaehominis CCUG42038B, a genome-scale metabolic model of Aerococcus urinaehominis CCUG42038B. It holds 4 reactions and 6 genes.
The model file names no subsystems; reactions are grouped by the subsystem or pathway that their identifiers have in BiGG, VMH, KEGG or MetaCyc, so a group may be only a fragment of its pathway.

- N-Acetyl-D-mannosamine + H2O + Phosphoenolpyruvate -> N-Acetylneuraminate + Phosphate in the cytosol. N-Acetylneuraminate pyruvate-lyase (EC 2.5.1.56), encoded by WP_067980500.1.
- H2O + Two linked disacharide pentapeptide and tripeptide murein units (uncrosslinked, middle of chain) -> D-Alanine + Two linked disacharide tetrapeptide and tripeptide murein units (uncrosslinked, middle of chain) in the periplasm. Murein D,D-carboxypeptidase (murein5p3p) (periplasm) (EC 3.4.16.4), encoded by WP_082702057.1.
- 2 Undecaprenyl-diphospho-N-acetylmuramoyl-(N-acetylglucosamine)-L-ala-D-glu-meso-2,6-diaminopimeloyl-D-ala-D-ala [cytosol] -> 2 H+ [cytosol] + 2 Undecaprenyl diphosphate [cytosol] + Two linked disacharide pentapeptide murein units (uncrosslinked, middle of chain) [periplasm]. Murein polymerizing transglycosylase, encoded by WP_067979844.1 or WP_067980299.1 or WP_082702127.1.
- Two linked disacharide pentapeptide murein units (uncrosslinked, middle of chain) -> D-Alanyl-D-alanine + Two disacharide linked murein units, pentapeptide corsslinked tripeptide (A2pm->A2pm) (middle of chain) in the periplasm. Murein crosslinking transpeptidase 1B:(A2pm->A2pm) (periplasm), encoded by WP_067980299.1 or WP_074572634.1.